Organism: Citrus clementina

Inferred computationally, by protein orthology, from the curated rice pathway; names of forms and residue numbers follow that pathway's proteins.

Steps:

Step 1. (-)-(4S)-limonene synthase (plastid)
Inputs: GPP
Outputs: (-)-limonene + PPi
Location: plastid stroma
Catalysed by: LOC18045790, (4S)-limonene synthase activity (EC 4.2.3.16)
Where:
  GPP = geranyl diphosphate
  (-)-limonene = (4S)-limonene

Participating genes (1): LOC18045790

These steps make up the pathway: Monoterpene biosynthesis
Plant Reactome R-CCL-1119274; GO: monoterpene biosynthetic process (GO:0043693)

Parent pathway: Secondary metabolism